violdelphin biosynthesis

Organism: Oryza rufipogon
Source: OrufipogonCyc enzyme list, placed on PMN pathways by enzyme name (computationally predicted pathway/genome database)

Steps:
1. UDP-β-L-rhamnose + delphinidin-3-O-β-D-glucoside => delphinidin 3-rutinoside + UDP + H+ (EC 2.4.1.-; RXN-15350)
   no enzyme is linked to this step in the database
2. delphinidin 3-rutinoside + 1-O-4-hydroxybenzoyl-β-D-glucose => delphinidin 3-O-rutinoside-7-O-glucoside + 4-hydroxybenzoate (EC 2.4.1.-; RXN-15351)
   no enzyme is linked to this step in the database
3. delphinidin 3-O-rutinoside-7-O-glucoside + 1-O-4-hydroxybenzoyl-β-D-glucose => delphinidin 3-O-rutinoside-7-O-(6-O-(p-hydroxybenzoyl)-glucoside) + D-glucopyranose (EC 2.3.1.-; RXN-15352)
   enzyme: delphinidin3-rutinoside 7-glucoside acyltransferase, encoded by ORUFI04G03460, ORUFI11G12070, ORUFI11G12090, ORUFI11G12100, ORUFI11G12130, ORUFI11G12200, ORUFI11G13500, ORUFI11G13560, ORUFI11G22840
4. delphinidin 3-O-rutinoside-7-O-(6-O-(p-hydroxybenzoyl)-glucoside) + 1-O-4-hydroxybenzoyl-β-D-glucose => delphinidin 3-O-rutinoside-7-O-(6-O-(4-O-(glucosyl)-oxybenzoyl)-glucoside) + 4-hydroxybenzoate + H+ (EC 2.4.1.-; RXN-15353)
   no enzyme is linked to this step in the database
5. delphinidin 3-O-rutinoside-7-O-(6-O-(4-O-(glucosyl)-oxybenzoyl)-glucoside) + 1-O-4-hydroxybenzoyl-β-D-glucose => violdelphin + D-glucopyranose (EC 2.3.1.-; RXN-15354)
   enzyme: delphinidin 3-O-rutinoside-7-O-(6-O-(4-O-(glucosyl)-oxybenzoyl)-glucoside acyltransferase, encoded by ORUFI04G03460, ORUFI11G12070, ORUFI11G12090, ORUFI11G12100, ORUFI11G12130, ORUFI11G12200, ORUFI11G13500, ORUFI11G13560, ORUFI11G22840

Genes (9): ORUFI04G03460, ORUFI11G12070, ORUFI11G12090, ORUFI11G12100, ORUFI11G12130, ORUFI11G12200, ORUFI11G13500, ORUFI11G13560, ORUFI11G22840

Identifier: PWY-7458
Pathway class: Anthocyanin Biosynthesis
Linked pathways: delphinidin-3-O-β-D-glucoside -> anthocyanin biosynthesis (delphinidin 3-O-glucoside)
Expected taxonomic range: Magnoliopsida
Expected taxonomic range: Magnoliopsida
References: PMID 19554240, 7763601, 17174991, 12353624, 20971893, 22673029, 24179131

Summary (from the reference record of this pathway):
The occurrence of 7-polyacylated anthocyanins as the main pigments inducing blue color(s) in flowers has been reported from various plant families [PMID 19554240]. Many of them are delphinidin derivatives which have been found in the Campanulaceae family, for instance violdelphin (this pathway) [PMID 7763601], campanin [PMID 7763601] and platyconin but also in the Asteracea family where cinerarin dominates and the Goodeniaceae family with Leschenaultia blue anthocyanin 1 as the principal blue flower pigment [PMID 17174991]. The formation and color depth of the blue hues depend on the developmental stage of the sepals during anthesis [PMID 12353624] or the genetic constitution of the plants which in turn reflects the activation and specificities of the involved enzymes. The formation of delphinidin 3-O-rutinoside from delphinidin-3-O-β-D-glucoside is considered the first committed step in the violdelphin biosynthesis followed by the crucial step of the 7-O-glucosylation of the delphinidin 3-rutinoside to yield delphinidin 3-O-rutinoside-7-O-glucoside [PMID 20971893, 22673029]. The anthocyanin 3,7-diglucosides are also the initial point for the biosynthesis of pigments other than delphinidin derivatives (see cyanidin 3,7-diglucoside polyacylation biosynthesis). The noteworthiness of this pathway is the utilization of one acyl-glucose donor, i.e. 1-O-4-hydroxybenzoyl-β-D-glucose by both glucosyltransferases and acetyltransferases which further furnish the delphinidin 7-O-side chain. The donor provides both glucosyl- and p-hydroxybenzoyl groups and in doing so serves as a zwitter donor in the violdelphin biosynthesis [PMID 24179131]. The two acylation steps in the pathway, i.e. the conversion of delphinidin 3-O-rutinoside-7-O-glucoside to delphinidin 3-O-rutinoside-7-O-(6-O-(p-hydroxybenzoyl)-glucoside) and delphinidin 3-O-rutinoside-7-O-(6-O-(4-O-(glucosyl)-oxybenzoyl)-glucoside) to violdelphin have been demonstrated in crude extracts from sepals of Delphinium grandiflorum. Although the cDNA (SCPL2) for the acyl-glucose dependent anthocyanin glucoside(s) acyltransferase was obtained the expression in an recombinant organism failed but its molecular function could be confirmed in vivo in white Delphinium varieties where the gene was absent [PMID 24179131]. Two cDNA's encoding for the acyl-glucose dependent anthocyanin 7-O-(6-O-(p-hydroxybenzoyl)-glucoside) glucosyltransferase catalyzing the conversion of delphinidin 3-O-rutinoside-7-O-(6-O-(p-hydroxybenzoyl)-glucoside) to delphinidin 3-O-rutinoside-7-O-(6-O-(4-O-(glucosyl)-oxybenzoyl)-glucoside) were also isolated, expressed in E. coli and biochemically identified. Both, glucosyltransferase and acyltransferase were localized to the vacuole which coincides with the localization of violdelphin [PMID 24179131] and the occurrence of other enzymes of the pathway [PMID 20971893, 22673029].
